Pathway: Fructose and mannose metabolism - Shigella boydii CDC 3083-94 (serotype 18)
KEGG pathway sbc00051
Organism: Shigella boydii CDC 3083-94 (serotype 18) (Prokaryotes > Bacteria > Enterobacteria > Shigella)
Derived from the reference map by orthology, which does not show that the pathway is active here.
Class: Metabolism > Carbohydrate metabolism

## GDP-Man biosynthesis, Fru-6P => GDP-Man (module M01000, complete in this genome)
Step 1: D-Fructose 6-phosphate <=> D-Mannose 6-phosphate. D-Mannose 6-phosphate <=> D-Fructose 6-phosphate (R00772, EC 5.3.1.8). Catalysed by mannose-6-phosphate isomerase: manA (SbBS512_E1799).
Step 2: D-Mannose 6-phosphate <=> D-Mannose 1-phosphate (R01818, EC 5.4.2.8). Catalysed by phosphomannomutase: cpsG (SbBS512_E1184).
Step 3: D-Mannose 1-phosphate => GDP-mannose. GTP + D-Mannose 1-phosphate <=> Diphosphate + GDP-mannose (R00885, EC 2.7.7.13). Catalysed by mannose-1-phosphate guanylyltransferase: cpsB (SbBS512_E1183).

## GDP-L-Fuc biosynthesis, GDP-Man => GDP-L-Fuc (module M01016, complete in this genome)
Step 1: GDP-mannose => GDP-4-dehydro-6-deoxy-D-mannose. GDP-mannose <=> GDP-4-dehydro-6-deoxy-D-mannose + H2O (R00888, EC 4.2.1.47). Catalysed by GDPmannose 4,6-dehydratase: gmd (SbBS512_E1179).
Step 2: GDP-4-dehydro-6-deoxy-D-mannose => GDP-L-fucose. GDP-L-fucose + NADP+ <=> GDP-4-dehydro-6-deoxy-D-mannose + NADPH + H+ (R05692, EC 1.1.1.271). Catalysed by GDP-L-fucose synthase: fcl (SbBS512_E1180).

## Further reactions
* D-Fructose => D-Fructose 6-phosphate. ATP + D-Fructose <=> ADP + D-Fructose 6-phosphate (R00760, EC 2.7.1.4). Catalysed by fructokinase: SbBS512_E0313.
* D-Fructose 6-phosphate => D-Fructose 1,6-bisphosphate. ATP + D-Fructose 6-phosphate <=> ADP + D-Fructose 1,6-bisphosphate (R00756, EC 2.7.1.11). Catalysed by 6-phosphofructokinase 1: pfkA (SbBS512_E4395); 6-phosphofructokinase 2: pfkB (SbBS512_E1968).
* D-Fructose 1,6-bisphosphate => D-Fructose 6-phosphate. D-Fructose 1,6-bisphosphate + H2O <=> D-Fructose 6-phosphate + Orthophosphate (R00762, EC 3.1.3.11). Catalysed by fructose-1,6-bisphosphatase II: glpX1 (SbBS512_E4407); fructose-1,6-bisphosphatase I: fbp (SbBS512_E4852).
* D-Fructose 1,6-bisphosphate <=> D-Glyceraldehyde 3-phosphate. D-Fructose 1,6-bisphosphate <=> Glycerone phosphate + D-Glyceraldehyde 3-phosphate (R01068, EC 4.1.2.13). Catalysed by fructose-bisphosphate aldolase, class II: fbaA (SbBS512_E3350); fructose-bisphosphate aldolase, class I: fbaB (SbBS512_E1141).
* D-Glyceraldehyde 3-phosphate <=> Glycerone phosphate (R01015, EC 5.3.1.1). Catalysed by triosephosphate isomerase (TIM): tpiA (SbBS512_E4399).
* D-Fructose 1-phosphate <=> Glycerone phosphate + D-Glyceraldehyde (R02568, EC 4.1.2.13). Catalysed by fructose-bisphosphate aldolase, class II: fbaA; fructose-bisphosphate aldolase, class I: fbaB.
* D-Fructose 1-phosphate => D-Fructose 1,6-bisphosphate. ATP + D-Fructose 1-phosphate <=> ADP + D-Fructose 1,6-bisphosphate (R13203, EC 2.7.1.56). Catalysed by 1-phosphofructokinase: fruK (SbBS512_E0795).
* D-Fructose => D-Fructose 1-phosphate. Protein N(pi)-phospho-L-histidine + D-Fructose <=> Protein histidine + D-Fructose 1-phosphate (R03232, EC 2.7.1.202). Catalysed by fructose PTS system EIIBC or EIIC component: fruA (SbBS512_E0796).
* D-Mannose => D-Mannose 6-phosphate. Protein N(pi)-phospho-L-histidine + D-Mannose <=> Protein histidine + D-Mannose 6-phosphate (R02630, EC 2.7.1.191). Catalysed by mannose PTS system EIIAB component: manX (SbBS512_E2083); mannose PTS system EIIC component: manY (SbBS512_E2084); mannose PTS system EIID component: manZ (SbBS512_E2085).
* 2-(alpha-D-Mannosyl)-3-phosphoglycerate => 2-O-(alpha-D-Mannosyl)-D-glycerate. 2-(alpha-D-Mannosyl)-3-phosphoglycerate + H2O <=> 2-O-(alpha-D-Mannosyl)-D-glycerate + Orthophosphate (R05790, EC 3.1.3.70). Catalysed by mannosyl-3-phosphoglycerate phosphatase: SbBS512_E1078.
* L-Rhamnulose => L-Rhamnulose 1-phosphate. ATP + L-Rhamnulose <=> ADP + L-Rhamnulose 1-phosphate (R03014, EC 2.7.1.5). Catalysed by rhamnulokinase: rhaB (SbBS512_E4382).
* alpha-D-Glucose <=> D-Fructose (R00878, EC 5.3.1.5). Catalysed by xylose isomerase: xylA (SbBS512_E3959).
* D-Sorbitol => Sorbitol 6-phosphate. Protein N(pi)-phospho-L-histidine + D-Sorbitol <=> Protein histidine + Sorbitol 6-phosphate (R05820, EC 2.7.1.198). Catalysed by glucitol/sorbitol PTS system EIIA component: srlB (SbBS512_E3173); glucitol/sorbitol PTS system EIIB component: srlE (SbBS512_E3174); glucitol/sorbitol PTS system EIIC component: srlA (SbBS512_E3175).
* Sorbitol 6-phosphate <=> D-Fructose 6-phosphate. Sorbitol 6-phosphate + NAD+ <=> D-Fructose 6-phosphate + NADH + H+ (R07133, EC 1.1.1.140). Catalysed by sorbitol-6-phosphate 2-dehydrogenase: srlD (SbBS512_E3172), SbBS512_E4523.
* L-Fuculose 1-phosphate => (S)-Lactaldehyde + Glycerone phosphate. L-Fuculose 1-phosphate <=> Glycerone phosphate + (S)-Lactaldehyde (R02262, EC 4.1.2.17). Catalysed by L-fuculose-phosphate aldolase: SbBS512_E3072.
* L-Sorbose => Sorbose 1-phosphate. Protein N(pi)-phospho-L-histidine + L-Sorbose <=> Protein histidine + Sorbose 1-phosphate (R04076, EC 2.7.1.206). Catalysed by sorbose PTS system EIIA component: SbBS512_E4522; sorbose PTS system EIIC component: SbBS512_E4518; sorbose PTS system EIID component: SbBS512_E4517.
* D-Mannitol 1-phosphate <=> D-Fructose 6-phosphate. D-Mannitol 1-phosphate + NAD+ <=> D-Fructose 6-phosphate + NADH + H+ (R00758, EC 1.1.1.17). Catalysed by mannitol-1-phosphate 5-dehydrogenase: mtlD (SbBS512_E4017).
* D-Mannitol 1-phosphate <=> Mannitol. D-Mannitol 1-phosphate + H2O <=> Mannitol + Orthophosphate (R02167, EC 3.1.3.22). Catalysed by mannitol-1-/sugar-/sorbitol-6-phosphatase: yfbT (SbBS512_E2669); mannitol-1-/sugar-/sorbitol-6-/2-deoxyglucose-6-phosphatase: SbBS512_E1972.
* Mannitol => D-Mannitol 1-phosphate. Protein N(pi)-phospho-L-histidine + Mannitol <=> Protein histidine + D-Mannitol 1-phosphate (R02704, EC 2.7.1.197). Catalysed by mannitol PTS system EIIA component: cmtB (SbBS512_E3366); mannitol PTS system EIICBA or EIICB component: cmtA (SbBS512_E3365), mtlA (SbBS512_E4016).

## Modules complete in this genome
* GDP-L-Fuc biosynthesis, GDP-Man => GDP-L-Fuc (M01016)
* GDP-Man biosynthesis, Fru-6P => GDP-Man (M01000)
